Phenylalanine metabolism - Ammodytes marinus (lesser sand-eel)
KEGG pathway ammm00360
Organism: Ammodytes marinus (lesser sand-eel)
Genes are placed on KEGG's reference pathway by orthology. The organism may not use every step.
Only part of this genome's gene assignments is listed here.
Class: Metabolism > Amino acid metabolism

Reactions
* Phenylpyruvate <=> L-Phenylalanine. L-Phenylalanine + 2-Oxoglutarate <=> Phenylpyruvate + L-Glutamate (R00694, EC 2.6.1.1, 2.6.1.5). Catalysed by tyrosine aminotransferase: tat (307250139); aspartate aminotransferase, mitochondrial: LOC307249192 (307249192).
* Phenethylamine <=> Phenylacetaldehyde. Phenethylamine + Oxygen + H2O <=> Phenylacetaldehyde + Ammonia + Hydrogen peroxide (R02613, EC 1.4.3.21). Catalysed by primary-amine oxidase: aoc2 (307262704).
